Organism: Beta vulgaris subsp. vulgaris
Source: MapMan bin assignment (MapMan store resource 534)

Genes assigned to this bin (1):
- bv3_067490_krpr

MapMan bin: Cell wall organisation > hemicellulose > xyloglucan > biosynthesis > galactosyltransferase (XLT2)
Identifier: 21.2.1.1.6
Parent bin: Cell wall organisation > hemicellulose > xyloglucan > biosynthesis
